CTP biosynthesis via de novo pathway in Polaribacter porphyrae

Class: Pyrimidine metabolism. Proteins placed by automatic annotation (unreviewed entries).

Sub-pathway: UDP from UMP (UMPK route)
Step 1 of 1: UMP kinase (EC 2.7.4.22). Genes: pyrH (BTO18_15470, A0A2S7WSP7)
  UMP + ATP = UDP + ADP [RHEA:24400]

Sub-pathway: CTP from UDP
Step 2 of 2: CTP synthase (glutamine hydrolyzing) (EC 6.3.4.2). Genes: pyrG (BTO18_02235, A0A2S7WL88)
  UTP + L-glutamine + ATP + H2O = CTP + L-glutamate + ADP + phosphate + 2 H(+) [RHEA:26426]
  UTP + NH4(+) + ATP = CTP + ADP + phosphate + 2 H(+) [RHEA:16597]
  L-glutamine + H2O = L-glutamate + NH4(+) [RHEA:15889]
